Organism: Hyphomonas beringensis. Proteins placed by automatic annotation (unreviewed entries).

Sub-pathway: 1-deoxy-D-xylulose 5-phosphate from D-glyceraldehyde 3-phosphate and pyruvate
Step 1 of 1: 1-deoxy-D-xylulose-5-phosphate synthase (EC 2.2.1.7). Genes: dxs (HY29_05745, A0A062U0U8)
  D-glyceraldehyde 3-phosphate + pyruvate + H(+) = 1-deoxy-D-xylulose 5-phosphate + CO2 [RHEA:12605]

Pathway: 1-deoxy-D-xylulose 5-phosphate biosynthesis (metabolic intermediate biosynthesis) in Hyphomonas beringensis.
